Clusters of the STRING functional association network
Organism: Ovis aries

Mixed, incl. tRNA stabilization, and Ubiquitin-binding domain: UBTD2, RCAN3, NMT2, PTER, C2CD2, TRDMT1
Mixed, incl. Formin-like protein, animal, and SH3-binding, glutamic acid-rich protein: BRWD3, SH3BGRL3, TBCK, FMNL1, SVIL
Mixed, incl. Elastic fiber assembly, and Lethal giant larvae(Lgl) like, C-terminal: ADGRG6, SLC25A12, STXBP5, SPRY3, WDR17, ZNF227, SLC9A7, W5QBT1_SHEEP, THSD4, MYBPHL
Sulfur-containing amino acid secondary active transmembrane transporter activity, and Elastic fiber assembly: ADGRG6, SLC25A12, W5QBT1_SHEEP, THSD4, MYBPHL
Mixed, incl. Marvel domain, and Beta-casein-like: MYADML2, CKLF, CMTM2, CMTM3, CMTM4, MOB3C, PTPN3, PARP8, DHX34, W5PNF3_SHEEP, KIF16B, TSPEAR, RNF207, DIP2A, CMTM8, CMTM7, CMTM6, SSBP2, PRRG1, KRTCAP3, CMTM5, MAPK12, GPRC5A
Marvel domain, and Single-stranded DNA binding protein, SSDP: MYADML2, CKLF, CMTM2, CMTM3, CMTM4, MOB3C, PARP8, W5PNF3_SHEEP, CMTM7, CMTM6, SSBP2, PRRG1, CMTM5
Marvel domain: CKLF, CMTM4, CMTM7, CMTM6, CMTM5
Mixed, incl. Single-stranded DNA binding protein, SSDP, and Mob1/phocein family: MYADML2, MOB3C, PARP8, W5PNF3_SHEEP, SSBP2
Mixed, incl. Beta-casein-like, and PTPN3/4, FERM domain C-lobe: PTPN3, DHX34, KIF16B, TSPEAR, RNF207, DIP2A, CMTM8, KRTCAP3, MAPK12, GPRC5A
Mixed, incl. Beta-casein-like, and PTPN3/4, FERM domain C-lobe: PTPN3, KIF16B, TSPEAR, KRTCAP3, MAPK12
Mixed, incl. Regulation of heart looping, and Dip2-like domain: DHX34, RNF207, DIP2A, CMTM8, GPRC5A
Mixed, incl. G protein-coupled purinergic nucleotide receptor activity, and Serpentine type 7TM GPCR chemoreceptor Srsx: W5NPY3_SHEEP, CSPG4, SNUPN, GPR83, PTPN9, GPR87, ZNF366, LOC101114304, LOC101116860, LOC101117105, W5PCK2_SHEEP, LOC101113698, W5PDV2_SHEEP, MSANTD1, C6orf89, P2RY14, OR8D4, GPR171, SAP130, BZW1, OR52W1, OR52B2, OR56B4, W5Q7I5_SHEEP, LOC101112762, OR56A1, PCDHGA1, OR56A3, LOC101117361, W5QEX0_SHEEP
Mostly uncharacterized, incl. G protein-coupled purinergic nucleotide receptor activity, and BZW1/2, W2 domain: CSPG4, SNUPN, GPR83, PTPN9, GPR87, ZNF366, LOC101114304, W5PDV2_SHEEP, MSANTD1, C6orf89, P2RY14, GPR171, SAP130, BZW1, OR52W1, OR52B2, OR56B4, W5Q7I5_SHEEP, LOC101112762, OR56A1, PCDHGA1, OR56A3
Mixed, incl. G protein-coupled purinergic nucleotide receptor activity, and BZW1/2, W2 domain: GPR83, GPR87, ZNF366, LOC101114304, P2RY14, GPR171, BZW1, OR56B4, OR56A1, PCDHGA1, OR56A3
Mixed, incl. BZW1/2, W2 domain, and G protein-coupled purinergic nucleotide receptor activity: ZNF366, P2RY14, BZW1, OR56A1, OR56A3
Mixed, incl. RNA import into nucleus, and Myb/SANT-like DNA-binding domain: SNUPN, MSANTD1, SAP130, OR52W1, OR52B2
Olfactory receptor, and Serpentine type 7TM GPCR chemoreceptor Srsx: W5NPY3_SHEEP, LOC101116860, LOC101117105, LOC101113698, LOC101117361, W5QEX0_SHEEP
Mostly uncharacterized, incl. Lysosomal oligosaccharide catabolism, and Cadherin, cytoplasmic C-terminal domain: FBXO39, SERINC2, W5NVA4_SHEEP, VPS13B, TMEM11, LGALS12, IMMP2L, TAFA2, LRRTM3, KBTBD12, FAM155A, DPY19L1, UNCX, W5P8G7_SHEEP, LOC101115731, FILIP1, LOC101108252, ANO9, AGMO, CCDC152, RALY, KANK4, NT5DC1, SGCZ, LRP1B, RSPH6A, W5PLN7_SHEEP, W5PLY4_SHEEP, W5PM86_SHEEP, W5PMZ6_SHEEP, W5PNG0_SHEEP, GTF2I, GTF2IRD1, GIPC3, CPZ, RFX3, GLIS3, PCDHB1, OR4K2, LOC101103233, PCDHB15, USP6NL, ADAMTSL3, ABCA6, COL24A1, P4HTM, METRNL, TMEM161B, BCO2, W5QB04_SHEEP, TMEM117, SLC2A13, NAALADL2
Mostly uncharacterized, incl. Cadherin, cytoplasmic C-terminal domain, and Terpene metabolic process: SERINC2, VPS13B, TMEM11, LGALS12, IMMP2L, TAFA2, KBTBD12, FAM155A, DPY19L1, UNCX, CCDC152, KANK4, NT5DC1, RSPH6A, RFX3, PCDHB1, OR4K2, LOC101103233, PCDHB15, ABCA6, COL24A1, P4HTM, METRNL, TMEM161B, BCO2, W5QB04_SHEEP, TMEM117, SLC2A13, NAALADL2
Mostly uncharacterized, incl. Terpene metabolic process, and Transmembrane protein 161A/B: VPS13B, TMEM11, IMMP2L, TAFA2, KBTBD12, FAM155A, DPY19L1, CCDC152, KANK4, NT5DC1, RSPH6A, COL24A1, P4HTM, METRNL, TMEM161B, BCO2, W5QB04_SHEEP, TMEM117, SLC2A13, NAALADL2
Mostly uncharacterized, incl. Terpene metabolic process, and Transmembrane protein 161A/B: TMEM11, IMMP2L, TAFA2, KBTBD12, FAM155A, KANK4, RSPH6A, COL24A1, TMEM161B, BCO2, TMEM117, SLC2A13, NAALADL2
Mixed, incl. Transmembrane protein 161A/B, and Cerebellum vasculature development: IMMP2L, TAFA2, KBTBD12, FAM155A, TMEM161B, NAALADL2
Mixed, incl. Dpy-19/Dpy-19-like, and Prolyl 4-hydroxylase: DPY19L1, CCDC152, NT5DC1, P4HTM, METRNL
Mixed, incl. Cadherin-like, and RFX1 transcription activation region: SERINC2, LGALS12, UNCX, RFX3, LOC101103233, PCDHB15, ABCA6
Mixed, incl. Lysosomal oligosaccharide catabolism, and Transcription factor II-I: FBXO39, W5NVA4_SHEEP, LRRTM3, W5P8G7_SHEEP, LOC101115731, FILIP1, LOC101108252, ANO9, AGMO, RALY, SGCZ, LRP1B, W5PLN7_SHEEP, W5PLY4_SHEEP, W5PM86_SHEEP, W5PMZ6_SHEEP, W5PNG0_SHEEP, GTF2I, GTF2IRD1, GIPC3, CPZ, GLIS3, USP6NL, ADAMTSL3
Mostly uncharacterized, incl. Transcription factor II-I, and F-box only protein 31/39: FBXO39, LRRTM3, FILIP1, LOC101108252, ANO9, AGMO, RALY, SGCZ, LRP1B, W5PNG0_SHEEP, GTF2I, GTF2IRD1, GIPC3, CPZ, GLIS3, USP6NL, ADAMTSL3
Mixed, incl. Transcription factor II-I, and F-box only protein 31/39: FBXO39, LRRTM3, LOC101108252, RALY, SGCZ, W5PNG0_SHEEP, GTF2I, GTF2IRD1, GLIS3, USP6NL, ADAMTSL3
Transcription factor II-I, and F-box only protein 31/39: FBXO39, LOC101108252, RALY, GTF2I, GTF2IRD1
Mixed, incl. Domain of unknown function DUF5050, and Negative regulation of chloride transport: FILIP1, ANO9, AGMO, LRP1B, GIPC3
Lysosomal oligosaccharide catabolism, and Serpentine type 7TM GPCR chemoreceptor Srsx: W5NVA4_SHEEP, W5P8G7_SHEEP, LOC101115731, W5PLN7_SHEEP, W5PLY4_SHEEP, W5PM86_SHEEP
Mostly uncharacterized, incl. Glycosyl transferase family 54, and Copine: RASGEF1C, PLCH1, W5P2I8_SHEEP, CASZ1, FIGN, BMPER, FAM180B, BTBD16, MYDGF, CPNE4, SMTNL1, UTS2, ANKRD13C, W5PSV8_SHEEP, ARHGAP36, RABGAP1L, W5PVY6_SHEEP, SERPINF1, FASTKD3, FGFBP3, BTBD9, VWC2, ALX1, MGAT4C, GFRA3, VSNL1, PPP1R1C, SYNPO2, ISOC1, TCP11L2, TMEM263, PRDM4, CDX4, W5QAH6_SHEEP, GBX2, CPNE6, AVEN, UTS2B, ECRG4
Mixed, incl. Glycosyl transferase family 54, and Copine: RASGEF1C, PLCH1, W5P2I8_SHEEP, CASZ1, FIGN, BMPER, FAM180B, BTBD16, CPNE4, UTS2, W5PSV8_SHEEP, ARHGAP36, SERPINF1, FGFBP3, VWC2, MGAT4C, GFRA3, VSNL1, PPP1R1C, ISOC1, TCP11L2, TMEM263, PRDM4, CDX4, W5QAH6_SHEEP, CPNE6, UTS2B, ECRG4
Mostly uncharacterized, incl. Copine, and Isochorismatase-like: RASGEF1C, PLCH1, CASZ1, FIGN, BMPER, CPNE4, UTS2, ARHGAP36, SERPINF1, VWC2, MGAT4C, GFRA3, VSNL1, PPP1R1C, ISOC1, CPNE6, UTS2B, ECRG4
Mixed, incl. Isochorismatase-like, and ARHGAP6/36, RhoGAP domain: RASGEF1C, PLCH1, CASZ1, BMPER, UTS2, ARHGAP36, VWC2, VSNL1, ISOC1, UTS2B
Mixed, incl. ARHGAP6/36, RhoGAP domain, and Von Willebrand factor C domain-containing protein 2-like: UTS2, ARHGAP36, VWC2, VSNL1, UTS2B
Mixed, incl. Copine, and GDNF/GAS1 domain: FIGN, CPNE4, SERPINF1, MGAT4C, GFRA3, PPP1R1C, CPNE6, ECRG4
Glycosyl transferase family 54, and T-complex 11: W5P2I8_SHEEP, W5PSV8_SHEEP, TCP11L2, TMEM263, PRDM4
Mostly uncharacterized, incl. Homeobox protein GBX-1/2, and Circadian sleep/wake cycle: MYDGF, SMTNL1, ANKRD13C, RABGAP1L, W5PVY6_SHEEP, FASTKD3, BTBD9, ALX1, SYNPO2, GBX2, AVEN
Mixed, incl. GPCR-chaperone, and Kinesin-like: MYDGF, ANKRD13C, RABGAP1L, ALX1, AVEN
Mixed, incl. LUBAC complex, and A band: BEAN1-2, RARRES1, LXN, SRL, MYMK, KLHL41, KLHL40, ZC4H2, NTNG2, SRPK3, TMEM245, STAC3, TRIM7, AGBL2, CCDC43, SLC25A42, LMOD3, MYOM1, DDR2, SCML4, SOBP, RTN4IP1, FAM111B, ARMC12, FMO2, MARCH11, CHCHD10, OTULIN, OTULINL, TTC1, TMEM102, SPATA2L, SHARPIN, MYBPC1, KBTBD13, SRA1, RBCK1, RNF31, TM7SF3, RHBDL2
